Organism: Olea europaea
Source: MapMan bin assignment (PLAZA 5.0)

Genes assigned to this bin (2):
- Oeu044427.1
- Oeu002771.1

MapMan bin: Protein modification > glycosylation > N-linked glycosylation > dolichol-phosphate-linked oligosaccharide precursor assembly > beta-1,4-mannosyl-transferase (ALG1)
Identifier: 18.1.1.4.3
Parent bin: Protein modification > glycosylation > N-linked glycosylation > dolichol-phosphate-linked oligosaccharide precursor assembly
